abdominal obesity-metabolic syndrome 4
Mus musculus, Rat Genome Database disease ontology annotations

An abdominal obesity-metabolic syndrome that is characterized by obesity, hypertension, and early-onset coronary artery disease and that has material basis in heterozygous mutation in the CELA2A gene on chromosome 1p36.

Identifier: DOID:0080945
Synonyms: AOMS4
Parent terms: is a abdominal obesity-metabolic syndrome
Evidence codes: ISO sequence orthology

Genes annotated directly (1):
- Cela2a (chymotrypsin-like elastase family, member 2A): ISO from OMIM; ISO from ClinVar PMID:25741868
